EMBL GEMs Meiothermus rufus DSM 22234: Anaplerotic Reactions
Organism: Meiothermus rufus DSM 22234
6 reactions and 7 genes.
The model file names no subsystems; reactions are grouped by the subsystem or pathway that their identifiers have in BiGG, VMH, KEGG or MetaCyc, so a group may be only a fragment of its pathway.

reaction | equation | compartment | EC | gene rule | PMID
ICL: Isocitrate lyase | Isocitrate -> Glyoxylate + Succinate | cytosol | 4.1.3.1 | WP_027881893.1 | -
ME1: Malic enzyme (NAD) | L-Malate + NAD+ -> CO2 + NADH + Pyruvate | cytosol | 1.1.1.39 | WP_027882811.1 | -
PPA: Inorganic diphosphatase | H2O + Diphosphate -> H+ + 2 Phosphate | cytosol | 3.6.1.1 | WP_027883148.1 or WP_027883507.1 or WP_051195818.1 | -
PPA2: Inorganic triphosphatase | H2O + Inorganic triphosphate -> H+ + Phosphate + Diphosphate | cytosol | 3.6.1.25 | WP_027883148.1 or WP_051195818.1 | -
PPC: Phosphoenolpyruvate carboxylase | CO2 + H2O + Phosphoenolpyruvate -> H+ + Oxaloacetate + Phosphate | cytosol | 4.1.1.31 | WP_027882803.1 | -
PPCK: Phosphoenolpyruvate carboxykinase | ATP + Oxaloacetate -> ADP + CO2 + Phosphoenolpyruvate | cytosol | 4.1.1.49 | WP_027882365.1 | -